# Nitrotoluene degradation - Nocardiopsis dassonvillei
KEGG pathway nda00633
Organism: Nocardiopsis dassonvillei (Prokaryotes > Bacteria > Actinomycetota > Nocardiopsis)
Genes are placed on KEGG's reference pathway by orthology. The organism may not use every step.
Class: Metabolism > Xenobiotics biodegradation and metabolism

## Reactions
Trinitrotoluene => 4-Hydroxylamino-2,6-dinitrotoluene. Trinitrotoluene + 2 NADPH + 2 H+ <=> 4-Hydroxylamino-2,6-dinitrotoluene + 2 NADP+ + H2O (R08014, EC 1.-.-.-). Catalysed by N-ethylmaleimide reductase: Ndas_0725, Ndas_1002, Ndas_4289.
Trinitrotoluene => 4-Hydroxylamino-2,6-dinitrotoluene. Trinitrotoluene + 2 NADH + 2 H+ <=> 4-Hydroxylamino-2,6-dinitrotoluene + 2 NAD+ + H2O (R08017, EC 1.-.-.-). Catalysed by N-ethylmaleimide reductase: Ndas_0725, Ndas_1002, Ndas_4289.
Trinitrotoluene => 2-Hydroxylamino-4,6-dinitrotoluene. Trinitrotoluene + 2 NADH + 2 H+ <=> 2-Hydroxylamino-4,6-dinitrotoluene + 2 NAD+ + H2O (R08042, EC 1.-.-.-). Catalysed by N-ethylmaleimide reductase: Ndas_0725, Ndas_1002, Ndas_4289.
